Pathway: Glycerolipid metabolism - Mucilaginibacter xinganensis
KEGG pathway muc00561
Organism: Mucilaginibacter xinganensis (Prokaryotes > Bacteria > Bacteroidota > Mucilaginibacter)
The steps and any description are KEGG's general ones. This genome's genes are matched to them by orthology.
Class: Metabolism > Lipid metabolism

Reactions
* 1-Acyl-sn-glycerol 3-phosphate => Phosphatidate. Phosphatidate + CoA <=> 1-Acyl-sn-glycerol 3-phosphate + Acyl-CoA (R02241, EC 2.3.1.51). Catalysed by 1-acyl-sn-glycerol-3-phosphate acyltransferase: MuYL_4181, MuYL_1908.
* Glycerol => sn-Glycerol 3-phosphate. ATP + Glycerol <=> ADP + sn-Glycerol 3-phosphate (R00847, EC 2.7.1.30). Catalysed by glycerol kinase: MuYL_2813.
* Acyl phosphate + sn-Glycerol 3-phosphate => 1-Acyl-sn-glycerol 3-phosphate. Acyl phosphate + sn-Glycerol 3-phosphate <=> 1-Acyl-sn-glycerol 3-phosphate + Orthophosphate (R12241, EC 2.3.1.275). Catalysed by acyl phosphate:glycerol-3-phosphate acyltransferase: MuYL_1413.
* 1,2-Diacyl-sn-glycerol => Phosphatidate. ATP + 1,2-Diacyl-sn-glycerol <=> ADP + Phosphatidate (R02240, EC 2.7.1.107). Catalysed by diacylglycerol kinase (ATP): MuYL_1679; diacylglycerol kinase (ATP): MuYL_2177.
* Digalactosyl-diacylglycerol => 1,2-Diacyl-3-beta-D-galactosyl-sn-glycerol. Digalactosyl-diacylglycerol + H2O <=> 1,2-Diacyl-3-beta-D-galactosyl-sn-glycerol + D-Galactose (R04470, EC 3.2.1.22). Catalysed by alpha-galactosidase: MuYL_0177, MuYL_2048, MuYL_0984, MuYL_4390.
* Glycerol <=> D-Glyceraldehyde. Glycerol + NADP+ <=> D-Glyceraldehyde + NADPH + H+ (R01041, EC 1.1.1.2). Catalysed by alcohol dehydrogenase (NADP+): MuYL_0788.
* Acyl-[acyl-carrier protein] => Acyl phosphate. Acyl-[acyl-carrier protein] + Orthophosphate <=> Acyl phosphate + Acyl-carrier protein (R12240, EC 2.3.1.274). Catalysed by phosphate acyltransferase: MuYL_0755.

Compounds on the reference map, across all species
UDP-glucose; Acyl-CoA; sn-Glycerol 3-phosphate; D-Glucose 1-phosphate; Glycerone phosphate; Glycerol; Fatty acid; Acyl-[acyl-carrier protein]; Glycerone; 3-Phospho-D-glycerate; D-Glycerate; Phosphatidate; Triacylglycerol; D-Glyceraldehyde; 2-Phospho-D-glycerate; 1,2-Diacyl-sn-glycerol; 1-Acyl-sn-glycerol 3-phosphate; 3-Hydroxypropanal; 1-Acylglycerol; Acyl phosphate; Propane-1,3-diol; 1,2-Diacyl-3-beta-D-galactosyl-sn-glycerol; 3-D-Glucosyl-1,2-diacylglycerol; 2-Acyl-3-O-(beta-D-galactosyl)-sn-glycerol; 1,2-Diacyl-3-[3-(alpha-D-N-acetylneuraminyl)-beta-D-galactosyl]-sn-glycerol; 3-beta-D-Galactosyl-sn-glycerol; Digalactosyl-diacylglycerol; Acyl1-monogalactosyl-diacylglycerol; Diglucosyldiacylglycerol; Glycerophosphoglycoglycerolipid; Lipoteichoic acid; 1,2-Diacyl-3-alpha-D-glucosyl-sn-glycerol; alpha-Kojibiosyldiacylglycerol; UDP-6-sulfoquinovose; Sulfoquinovosyldiacylglycerol; Glycerophosphoglycoglycerolipid; Lipoteichoic acid; 1,2-Diacyl-3-O-[beta-D-galactosyl-(1->6)-beta-D-galactosyl]-sn-glycerol

Related pathways
* Glycolysis / Gluconeogenesis; Fatty acid degradation; Glycerophospholipid metabolism
